One subsystem of ecMitoYeast_batch_w_carriers (mitoYeast-GEM), a genome-scale metabolic model of Saccharomyces cerevisiae S288C: 92 reactions and 11 genes.

1. acetyl-CoA C-acyltransferase (palmitoyl-CoA) (No1)
   3-oxooctadecanoyl-CoA [peroxisome] + coenzyme A [peroxisome] + 1.8769e-05 holo_prot_P27796 [cytoplasm] => acetyl-CoA [peroxisome] + palmitoyl-CoA [peroxisome]
   Genes: POT1 [YIL160C]

2. acyl-CoA oxidase (hexadecanoyl-CoA) (No1)
   oxygen [peroxisome] + palmitoyl-CoA [peroxisome] + 3.5613e-06 holo_prot_P13711 [cytoplasm] => hexadec-2-enoyl-CoA [peroxisome] + hydrogen peroxide [peroxisome]
   Genes: POX1 [YGL205W]

3. peroxisomal acyl-CoA thioesterase (No1)
   H2O [peroxisome] + palmitoyl-CoA [peroxisome] + 0.0075075 holo_prot_P41903 [cytoplasm] => coenzyme A [peroxisome] + H+ [peroxisome] + palmitate [peroxisome]
   Genes: TES1 [YJR019C]

4. acetyl-CoA C-acyltransferase (tetracosanoyl-CoA) (No1)
   3-oxohexacosanoyl-CoA [peroxisome] + coenzyme A [peroxisome] + 1.8769e-05 holo_prot_P27796 [cytoplasm] => acetyl-CoA [peroxisome] + tetracosanoyl-CoA [peroxisome]
   Genes: POT1 [YIL160C]

5. acyl-CoA oxidase (tetracosanoyl-CoA) (No1)
   oxygen [peroxisome] + tetracosanoyl-CoA [peroxisome] + 3.2337e-05 holo_prot_P13711 [cytoplasm] => hydrogen peroxide [peroxisome] + trans-tetracos-2-enoyl-CoA [peroxisome]
   Genes: POX1 [YGL205W]

6. acetyl-CoA C-acyltransferase (myristoyl-CoA) (No1)
   3-oxopalmitoyl-CoA [peroxisome] + coenzyme A [peroxisome] + 1.8769e-05 holo_prot_P27796 [cytoplasm] => acetyl-CoA [peroxisome] + myristoyl-CoA [peroxisome]
   Genes: POT1 [YIL160C]

7. acyl-CoA oxidase (tetradecanoyl-CoA) (No1)
   myristoyl-CoA [peroxisome] + oxygen [peroxisome] + 3.2337e-05 holo_prot_P13711 [cytoplasm] => hydrogen peroxide [peroxisome] + trans-tetradec-2-enoyl-CoA [peroxisome]
   Genes: POX1 [YGL205W]

8. peroxisomal acyl-CoA thioesterase (No1)
   H2O [peroxisome] + myristoyl-CoA [peroxisome] + 3.1214e-06 holo_prot_P41903 [cytoplasm] => coenzyme A [peroxisome] + H+ [peroxisome] + myristate [peroxisome]
   Genes: TES1 [YJR019C]

9. acetyl-CoA C-acyltransferase (lauroyl-CoA) (No1)
   3-oxotetradecanoyl-CoA [peroxisome] + coenzyme A [peroxisome] + 1.8769e-05 holo_prot_P27796 [cytoplasm] => acetyl-CoA [peroxisome] + lauroyl-CoA [peroxisome]
   Genes: POT1 [YIL160C]

10. acyl-CoA oxidase (dodecanoyl-CoA) (No1)
   lauroyl-CoA [peroxisome] + oxygen [peroxisome] + 3.2337e-05 holo_prot_P13711 [cytoplasm] => hydrogen peroxide [peroxisome] + trans-dodec-2-enoyl-CoA [peroxisome]
   Genes: POX1 [YGL205W]

11. peroxisomal acyl-CoA thioesterase (No1)
   H2O [peroxisome] + lauroyl-CoA [peroxisome] + 2.7421e-05 holo_prot_P41903 [cytoplasm] => coenzyme A [peroxisome] + H+ [peroxisome] + laurate [peroxisome]
   Genes: TES1 [YJR019C]

12. acetyl-CoA C-acyltransferase (octanoyl-CoA) (No1)
   3-oxodecanoyl-CoA [peroxisome] + coenzyme A [peroxisome] + 1.8769e-05 holo_prot_P27796 [cytoplasm] => acetyl-CoA [peroxisome] + octanoyl-CoA [peroxisome]
   Genes: POT1 [YIL160C]

13. peroxisomal acyl-CoA thioesterase (No1)
   H2O [peroxisome] + octanoyl-CoA [peroxisome] + 3.1214e-06 holo_prot_P41903 [cytoplasm] => coenzyme A [peroxisome] + H+ [peroxisome] + octanoate [peroxisome]
   Genes: TES1 [YJR019C]

14. acyl-CoA oxidase (octanoyl-CoA) (No1)
   octanoyl-CoA [peroxisome] + oxygen [peroxisome] + 8.0051e-05 holo_prot_P13711 [cytoplasm] => hydrogen peroxide [peroxisome] + trans-oct-2-enoyl-CoA [peroxisome]
   Genes: POX1 [YGL205W]

15. acetyl-CoA C-acyltransferase (decanoyl-CoA) (No1)
   3-oxolauroyl-CoA [peroxisome] + coenzyme A [peroxisome] + 1.8769e-05 holo_prot_P27796 [cytoplasm] => acetyl-CoA [peroxisome] + decanoyl-CoA [peroxisome]
   Genes: POT1 [YIL160C]

16. acyl-CoA oxidase (decanoyl-CoA) (No1)
   decanoyl-CoA [peroxisome] + oxygen [peroxisome] + 0.00018155 holo_prot_P13711 [cytoplasm] => hydrogen peroxide [peroxisome] + trans-dec-2-enoyl-CoA [peroxisome]
   Genes: POX1 [YGL205W]

17. peroxisomal acyl-CoA thioesterase (No1)
   decanoyl-CoA [peroxisome] + H2O [peroxisome] + 3.1214e-06 holo_prot_P41903 [cytoplasm] => coenzyme A [peroxisome] + decanoate [peroxisome] + H+ [peroxisome]
   Genes: TES1 [YJR019C]

18. acyl-CoA oxidase (hexacosanoyl-CoA) (No1)
   hexacosanoyl-CoA [peroxisome] + oxygen [peroxisome] + 3.2337e-05 holo_prot_P13711 [cytoplasm] => hydrogen peroxide [peroxisome] + trans-hexacos-2-enoyl-CoA [peroxisome]
   Genes: POX1 [YGL205W]

19. 3-oxoacyl-ACP reductase (3-hydroxybutanoyl-ACP) (No1)
   H+ + NADPH + acetoacetyl-ACP + 2.3641e-06 holo_prot_P35731 => NADP(+) + 3-hydroxybutanoyl-ACP  (mitochondrion)
   Genes: OAR1 [YKL055C]

20. 3-oxoacyl-ACP reductase (3-hydroxyhexanoyl-ACP) (No1)
   H+ + NADPH + 3-oxo-hexanoyl-ACP + 2.3641e-06 holo_prot_P35731 => NADP(+) + 3-hydroxyhexanoyl-ACP  (mitochondrion)
   Genes: OAR1 [YKL055C]

21. 3-oxoacyl-ACP reductase (3-hydroxyoctanoyl-ACP) (No1)
   H+ + NADPH + 3-oxo-octanoyl-ACP + 2.3641e-06 holo_prot_P35731 => NADP(+) + 3-hydroxyoctanoyl-ACP  (mitochondrion)
   Genes: OAR1 [YKL055C]

22. elongase I (3-oxotetradecanoyl-CoA) (No1)
   lauroyl-CoA [endoplasmic reticulum membrane] + malonyl-CoA [endoplasmic reticulum membrane] + H+ [endoplasmic reticulum membrane] + 0.00010288 holo_prot_P39540 [cytoplasm] => carbon dioxide [endoplasmic reticulum membrane] + coenzyme A [endoplasmic reticulum membrane] + 3-oxotetradecanoyl-CoA [endoplasmic reticulum membrane]
   Genes: ELO1 [YJL196C]

23. B-ketoacyl-CoA reductase ((S)-3-hydroxytetradecanoyl-CoA) (No1)
   H+ [endoplasmic reticulum membrane] + 3-oxotetradecanoyl-CoA [endoplasmic reticulum membrane] + NADPH [endoplasmic reticulum membrane] + 2.3641e-06 holo_prot_P38286 [cytoplasm] => NADP(+) [endoplasmic reticulum membrane] + (S)-3-hydroxytetradecanoyl-CoA [endoplasmic reticulum membrane]
   Genes: IFA38 [YBR159W]

24. B-hydroxyacyl-CoA dehydratase (trans-tetradec-2-enoyl-CoA) (No1)
   (S)-3-hydroxytetradecanoyl-CoA [endoplasmic reticulum membrane] + 2.9551e-10 holo_prot_P40857 [cytoplasm] => H2O [endoplasmic reticulum membrane] + trans-tetradec-2-enoyl-CoA [endoplasmic reticulum membrane]
   Genes: PHS1 [YJL097W]

25. trans-2-enoyl-CoA reductase (n-C14:0CoA) (No1)
   H+ [endoplasmic reticulum membrane] + NADPH [endoplasmic reticulum membrane] + trans-tetradec-2-enoyl-CoA [endoplasmic reticulum membrane] + 0.0064599 holo_prot_Q99190 [cytoplasm] => myristoyl-CoA [endoplasmic reticulum membrane] + NADP(+) [endoplasmic reticulum membrane]
   Genes: TSC13 [YDL015C]

26. elongase I (3-oxopalmitoyl-CoA) (No1)
   malonyl-CoA [endoplasmic reticulum membrane] + H+ [endoplasmic reticulum membrane] + myristoyl-CoA [endoplasmic reticulum membrane] + 2.0129e-05 holo_prot_P39540 [cytoplasm] => carbon dioxide [endoplasmic reticulum membrane] + coenzyme A [endoplasmic reticulum membrane] + 3-oxopalmitoyl-CoA [endoplasmic reticulum membrane]
   Genes: ELO1 [YJL196C]

27. B-ketoacyl-CoA reductase ((S)-3-hydroxypalmitoyl-CoA) (No1)
   H+ [endoplasmic reticulum membrane] + 3-oxopalmitoyl-CoA [endoplasmic reticulum membrane] + NADPH [endoplasmic reticulum membrane] + 2.3641e-06 holo_prot_P38286 [cytoplasm] => NADP(+) [endoplasmic reticulum membrane] + (S)-3-hydroxypalmitoyl-CoA [endoplasmic reticulum membrane]
   Genes: IFA38 [YBR159W]

28. B-hydroxyacyl-CoA dehydratase (trans-hexadec-2-enoyl-CoA) (No1)
   (S)-3-hydroxypalmitoyl-CoA [endoplasmic reticulum membrane] + 2.9551e-10 holo_prot_P40857 [cytoplasm] => H2O [endoplasmic reticulum membrane] + trans-hexadec-2-enoyl-CoA [endoplasmic reticulum membrane]
   Genes: PHS1 [YJL097W]

29. trans-2-enoyl-CoA reductase (n-C16:0CoA) (No1)
   H+ [endoplasmic reticulum membrane] + NADPH [endoplasmic reticulum membrane] + trans-hexadec-2-enoyl-CoA [endoplasmic reticulum membrane] + 0.0064599 holo_prot_Q99190 [cytoplasm] => palmitoyl-CoA [endoplasmic reticulum membrane] + NADP(+) [endoplasmic reticulum membrane]
   Genes: TSC13 [YDL015C]

30. elongase II (3-oxooctadecanoyl-CoA) (No1)
   malonyl-CoA [endoplasmic reticulum membrane] + H+ [endoplasmic reticulum membrane] + palmitoyl-CoA [endoplasmic reticulum membrane] + 0.00010288 holo_prot_P25358 [cytoplasm] => carbon dioxide [endoplasmic reticulum membrane] + coenzyme A [endoplasmic reticulum membrane] + 3-oxooctadecanoyl-CoA [endoplasmic reticulum membrane]
   Genes: ELO2 [YCR034W]

31. B-ketoacyl-CoA reductase (3-hydroxyoctadecanoyl-CoA) (No1)
   H+ [endoplasmic reticulum membrane] + 3-oxooctadecanoyl-CoA [endoplasmic reticulum membrane] + NADPH [endoplasmic reticulum membrane] + 2.3641e-06 holo_prot_P38286 [cytoplasm] => NADP(+) [endoplasmic reticulum membrane] + 3-hydroxyoctadecanoyl-CoA [endoplasmic reticulum membrane]
   Genes: IFA38 [YBR159W]

32. B-hydroxyacyl-CoA dehydratase (trans-octadec-2-enoyl-CoA) (No1)
   3-hydroxyoctadecanoyl-CoA [endoplasmic reticulum membrane] + 2.9551e-10 holo_prot_P40857 [cytoplasm] => H2O [endoplasmic reticulum membrane] + trans-octadec-2-enoyl-CoA [endoplasmic reticulum membrane]
   Genes: PHS1 [YJL097W]

33. trans-2-enoyl-CoA reductase (n-C18:0CoA) (No1)
   H+ [endoplasmic reticulum membrane] + NADPH [endoplasmic reticulum membrane] + trans-octadec-2-enoyl-CoA [endoplasmic reticulum membrane] + 0.0064599 holo_prot_Q99190 [cytoplasm] => stearoyl-CoA [endoplasmic reticulum membrane] + NADP(+) [endoplasmic reticulum membrane]
   Genes: TSC13 [YDL015C]

34. elongase II or III (3-oxoicosanoyl-CoA) (arm)
   malonyl-CoA + H+ + stearoyl-CoA => pmet_r_2157  (endoplasmic reticulum membrane)
   Genes: ELO2 [YCR034W] or ELO3 [YLR372W]

35. elongase II or III (3-oxoicosanoyl-CoA) (No1)
   0.00010288 holo_prot_P25358 [cytoplasm] + pmet_r_2157 [endoplasmic reticulum membrane] => carbon dioxide [endoplasmic reticulum membrane] + coenzyme A [endoplasmic reticulum membrane] + 3-oxoicosanoyl-CoA [endoplasmic reticulum membrane]
   Genes: ELO2 [YCR034W]

36. B-ketoacyl-CoA reductase (3-hydroxyicosanoyl-CoA) (No1)
   H+ [endoplasmic reticulum membrane] + 3-oxoicosanoyl-CoA [endoplasmic reticulum membrane] + NADPH [endoplasmic reticulum membrane] + 2.3641e-06 holo_prot_P38286 [cytoplasm] => NADP(+) [endoplasmic reticulum membrane] + 3-hydroxyicosanoyl-CoA [endoplasmic reticulum membrane]
   Genes: IFA38 [YBR159W]

37. B-hydroxyacyl-CoA dehydratase (trans-icos-2-enoyl-CoA) (No1)
   3-hydroxyicosanoyl-CoA [endoplasmic reticulum membrane] + 2.9551e-10 holo_prot_P40857 [cytoplasm] => H2O [endoplasmic reticulum membrane] + trans-icos-2-enoyl-CoA [endoplasmic reticulum membrane]
   Genes: PHS1 [YJL097W]

38. trans-2-enoyl-CoA reductase (n-C20:0CoA) (No1)
   H+ [endoplasmic reticulum membrane] + NADPH [endoplasmic reticulum membrane] + trans-icos-2-enoyl-CoA [endoplasmic reticulum membrane] + 0.0064599 holo_prot_Q99190 [cytoplasm] => icosanoyl-CoA [endoplasmic reticulum membrane] + NADP(+) [endoplasmic reticulum membrane]
   Genes: TSC13 [YDL015C]

39. elongase II or III (3-oxodocosanoyl-CoA) (arm)
   malonyl-CoA + H+ + icosanoyl-CoA => pmet_r_2158  (endoplasmic reticulum membrane)
   Genes: ELO2 [YCR034W] or ELO3 [YLR372W]

40. elongase II or III (3-oxodocosanoyl-CoA) (No1)
   0.00010288 holo_prot_P25358 [cytoplasm] + pmet_r_2158 [endoplasmic reticulum membrane] => carbon dioxide [endoplasmic reticulum membrane] + coenzyme A [endoplasmic reticulum membrane] + 3-oxodocosanoyl-CoA [endoplasmic reticulum membrane]
   Genes: ELO2 [YCR034W]

41. B-ketoacyl-CoA reductase (3-hydroxydocosanoyl-CoA) (No1)
   H+ [endoplasmic reticulum membrane] + 3-oxodocosanoyl-CoA [endoplasmic reticulum membrane] + NADPH [endoplasmic reticulum membrane] + 2.3641e-06 holo_prot_P38286 [cytoplasm] => NADP(+) [endoplasmic reticulum membrane] + 3-hydroxydocosanoyl-CoA [endoplasmic reticulum membrane]
   Genes: IFA38 [YBR159W]

42. B-hydroxyacyl-CoA dehydratase (trans-docos-2-enoyl-CoA) (No1)
   3-hydroxydocosanoyl-CoA [endoplasmic reticulum membrane] + 2.9551e-10 holo_prot_P40857 [cytoplasm] => H2O [endoplasmic reticulum membrane] + trans-docos-2-enoyl-CoA [endoplasmic reticulum membrane]
   Genes: PHS1 [YJL097W]

43. trans-2-enoyl-CoA reductase (n-C22:0CoA) (No1)
   H+ [endoplasmic reticulum membrane] + NADPH [endoplasmic reticulum membrane] + trans-docos-2-enoyl-CoA [endoplasmic reticulum membrane] + 0.0064599 holo_prot_Q99190 [cytoplasm] => docosanoyl-CoA [endoplasmic reticulum membrane] + NADP(+) [endoplasmic reticulum membrane]
   Genes: TSC13 [YDL015C]

44. elongase II or III (3-oxotetracosanoyl-CoA) (arm)
   malonyl-CoA + H+ + docosanoyl-CoA => pmet_r_2159  (endoplasmic reticulum membrane)
   Genes: ELO2 [YCR034W] or ELO3 [YLR372W]

45. elongase II or III (3-oxotetracosanoyl-CoA) (No1)
   0.00010288 holo_prot_P25358 [cytoplasm] + pmet_r_2159 [endoplasmic reticulum membrane] => carbon dioxide [endoplasmic reticulum membrane] + coenzyme A [endoplasmic reticulum membrane] + 3-oxotetracosanoyl-CoA [endoplasmic reticulum membrane]
   Genes: ELO2 [YCR034W]

46. B-ketoacyl-CoA reductase (3-hydroxytetracosanoyl-CoA) (No1)
   H+ [endoplasmic reticulum membrane] + 3-oxotetracosanoyl-CoA [endoplasmic reticulum membrane] + NADPH [endoplasmic reticulum membrane] + 2.3641e-06 holo_prot_P38286 [cytoplasm] => NADP(+) [endoplasmic reticulum membrane] + 3-hydroxytetracosanoyl-CoA [endoplasmic reticulum membrane]
   Genes: IFA38 [YBR159W]

47. B-hydroxyacyl-CoA dehydratase (trans-tetracos-2-enoyl-CoA) (No1)
   3-hydroxytetracosanoyl-CoA [endoplasmic reticulum membrane] + 2.9551e-10 holo_prot_P40857 [cytoplasm] => H2O [endoplasmic reticulum membrane] + trans-tetracos-2-enoyl-CoA [endoplasmic reticulum membrane]
   Genes: PHS1 [YJL097W]

48. trans-2-enoyl-CoA reductase (n-C24:0CoA) (No1)
   H+ [endoplasmic reticulum membrane] + NADPH [endoplasmic reticulum membrane] + trans-tetracos-2-enoyl-CoA [endoplasmic reticulum membrane] + 0.0064599 holo_prot_Q99190 [cytoplasm] => tetracosanoyl-CoA [endoplasmic reticulum membrane] + NADP(+) [endoplasmic reticulum membrane]
   Genes: TSC13 [YDL015C]

49. elongase III (3-oxohexacosanoyl-CoA) (No1)
   malonyl-CoA [endoplasmic reticulum membrane] + H+ [endoplasmic reticulum membrane] + tetracosanoyl-CoA [endoplasmic reticulum membrane] + 0.00010288 holo_prot_P40319 [cytoplasm] => carbon dioxide [endoplasmic reticulum membrane] + coenzyme A [endoplasmic reticulum membrane] + 3-oxohexacosanoyl-CoA [endoplasmic reticulum membrane]
   Genes: ELO3 [YLR372W]

50. B-ketoacyl-CoA reductase ((S)-3-hydroxyhexacosanoyl-CoA) (No1)
   H+ [endoplasmic reticulum membrane] + 3-oxohexacosanoyl-CoA [endoplasmic reticulum membrane] + NADPH [endoplasmic reticulum membrane] + 2.3641e-06 holo_prot_P38286 [cytoplasm] => NADP(+) [endoplasmic reticulum membrane] + (S)-3-hydroxyhexacosanoyl-CoA [endoplasmic reticulum membrane]
   Genes: IFA38 [YBR159W]

51. B-hydroxyacyl-CoA dehydratase (trans-hexacos-2-enoyl-CoA) (No1)
   (S)-3-hydroxyhexacosanoyl-CoA [endoplasmic reticulum membrane] + 2.9551e-10 holo_prot_P40857 [cytoplasm] => H2O [endoplasmic reticulum membrane] + trans-hexacos-2-enoyl-CoA [endoplasmic reticulum membrane]
   Genes: PHS1 [YJL097W]

52. trans-2-enoyl-CoA reductase (n-C26:0CoA) (No1)
   H+ [endoplasmic reticulum membrane] + NADPH [endoplasmic reticulum membrane] + trans-hexacos-2-enoyl-CoA [endoplasmic reticulum membrane] + 0.0064599 holo_prot_Q99190 [cytoplasm] => NADP(+) [endoplasmic reticulum membrane] + hexacosanoyl-CoA [endoplasmic reticulum membrane]
   Genes: TSC13 [YDL015C]

53. B-hydroxyacyl-CoA dehydratase (trans-hexacos-2-enoyl-CoA) (reversible) (No1)
   H2O [endoplasmic reticulum membrane] + trans-hexacos-2-enoyl-CoA [endoplasmic reticulum membrane] + 2.9551e-10 holo_prot_P40857 [cytoplasm] => (S)-3-hydroxyhexacosanoyl-CoA [endoplasmic reticulum membrane]
   Genes: PHS1 [YJL097W]

54. B-hydroxyacyl-CoA dehydratase (trans-tetracos-2-enoyl-CoA) (reversible) (No1)
   H2O [endoplasmic reticulum membrane] + trans-tetracos-2-enoyl-CoA [endoplasmic reticulum membrane] + 2.9551e-10 holo_prot_P40857 [cytoplasm] => 3-hydroxytetracosanoyl-CoA [endoplasmic reticulum membrane]
   Genes: PHS1 [YJL097W]

55. elongase II or III (3-oxotetracosanoyl-CoA) (No2)
   0.00010288 holo_prot_P40319 [cytoplasm] + pmet_r_2159 [endoplasmic reticulum membrane] => carbon dioxide [endoplasmic reticulum membrane] + coenzyme A [endoplasmic reticulum membrane] + 3-oxotetracosanoyl-CoA [endoplasmic reticulum membrane]
   Genes: ELO3 [YLR372W]

56. B-hydroxyacyl-CoA dehydratase (trans-docos-2-enoyl-CoA) (reversible) (No1)
   H2O [endoplasmic reticulum membrane] + trans-docos-2-enoyl-CoA [endoplasmic reticulum membrane] + 2.9551e-10 holo_prot_P40857 [cytoplasm] => 3-hydroxydocosanoyl-CoA [endoplasmic reticulum membrane]
   Genes: PHS1 [YJL097W]

57. elongase II or III (3-oxodocosanoyl-CoA) (No2)
   0.00010288 holo_prot_P40319 [cytoplasm] + pmet_r_2158 [endoplasmic reticulum membrane] => carbon dioxide [endoplasmic reticulum membrane] + coenzyme A [endoplasmic reticulum membrane] + 3-oxodocosanoyl-CoA [endoplasmic reticulum membrane]
   Genes: ELO3 [YLR372W]

58. B-hydroxyacyl-CoA dehydratase (trans-icos-2-enoyl-CoA) (reversible) (No1)
   H2O [endoplasmic reticulum membrane] + trans-icos-2-enoyl-CoA [endoplasmic reticulum membrane] + 2.9551e-10 holo_prot_P40857 [cytoplasm] => 3-hydroxyicosanoyl-CoA [endoplasmic reticulum membrane]
   Genes: PHS1 [YJL097W]

59. elongase II or III (3-oxoicosanoyl-CoA) (No2)
   0.00010288 holo_prot_P40319 [cytoplasm] + pmet_r_2157 [endoplasmic reticulum membrane] => carbon dioxide [endoplasmic reticulum membrane] + coenzyme A [endoplasmic reticulum membrane] + 3-oxoicosanoyl-CoA [endoplasmic reticulum membrane]
   Genes: ELO3 [YLR372W]

60. stearoyl-CoA desaturase (n-C18:0CoA -> n-C18:1CoA), ER membrane (No1)
   H+ [endoplasmic reticulum membrane] + stearoyl-CoA [endoplasmic reticulum membrane] + oxygen [endoplasmic reticulum membrane] + NADH [endoplasmic reticulum membrane] + 0.00079365 holo_prot_P21147 [cytoplasm] => 2 H2O [endoplasmic reticulum membrane] + NAD [endoplasmic reticulum membrane] + oleoyl-CoA [endoplasmic reticulum membrane]
   Genes: OLE1 [YGL055W]

61. B-hydroxyacyl-CoA dehydratase (trans-octadec-2-enoyl-CoA) (reversible) (No1)
   H2O [endoplasmic reticulum membrane] + trans-octadec-2-enoyl-CoA [endoplasmic reticulum membrane] + 2.9551e-10 holo_prot_P40857 [cytoplasm] => 3-hydroxyoctadecanoyl-CoA [endoplasmic reticulum membrane]
   Genes: PHS1 [YJL097W]

62. palmitoyl-CoA desaturase (n-C16:0CoA -> n-C16:1CoA), ER membrane (No1)
   H+ [endoplasmic reticulum membrane] + palmitoyl-CoA [endoplasmic reticulum membrane] + oxygen [endoplasmic reticulum membrane] + NADH [endoplasmic reticulum membrane] + 0.00055556 holo_prot_P21147 [cytoplasm] => 2 H2O [endoplasmic reticulum membrane] + palmitoleoyl-CoA(4-) [endoplasmic reticulum membrane] + NAD [endoplasmic reticulum membrane]
   Genes: OLE1 [YGL055W]

63. B-hydroxyacyl-CoA dehydratase (trans-hexadec-2-enoyl-CoA) (reversible) (No1)
   H2O [endoplasmic reticulum membrane] + trans-hexadec-2-enoyl-CoA [endoplasmic reticulum membrane] + 2.9551e-10 holo_prot_P40857 [cytoplasm] => (S)-3-hydroxypalmitoyl-CoA [endoplasmic reticulum membrane]
   Genes: PHS1 [YJL097W]

64. B-hydroxyacyl-CoA dehydratase (trans-tetradec-2-enoyl-CoA) (reversible) (No1)
   H2O [endoplasmic reticulum membrane] + trans-tetradec-2-enoyl-CoA [endoplasmic reticulum membrane] + 2.9551e-10 holo_prot_P40857 [cytoplasm] => (S)-3-hydroxytetradecanoyl-CoA [endoplasmic reticulum membrane]
   Genes: PHS1 [YJL097W]

65. peroxisomal acyl-CoA thioesterase (16:1) (No1)
   H2O [peroxisome] + palmitoleoyl-CoA(4-) [peroxisome] + 3.1214e-06 holo_prot_P41903 [cytoplasm] => coenzyme A [peroxisome] + H+ [peroxisome] + palmitoleate [peroxisome]
   Genes: TES1 [YJR019C]

66. peroxisomal acyl-CoA thioesterase (18:1) (No1)
   H2O [peroxisome] + oleoyl-CoA [peroxisome] + 3.1214e-06 holo_prot_P41903 [cytoplasm] => coenzyme A [peroxisome] + H+ [peroxisome] + oleate [peroxisome]
   Genes: TES1 [YJR019C]

67. acyl-CoA oxidase (palmitoleoyl-CoA) (No1)
   oxygen [peroxisome] + palmitoleoyl-CoA(4-) [peroxisome] + 3.2337e-05 holo_prot_P13711 [cytoplasm] => hydrogen peroxide [peroxisome] + trans-2,cis-9-hexadecadienoyl-CoA [peroxisome]
   Genes: POX1 [YGL205W]

68. acyl-CoA oxidase (oleoyl-CoA) (No1)
   oleoyl-CoA [peroxisome] + oxygen [peroxisome] + 3.2337e-05 holo_prot_P13711 [cytoplasm] => hydrogen peroxide [peroxisome] + trans-2,cis-9-octadecadienoyl-CoA [peroxisome]
   Genes: POX1 [YGL205W]

69. acetyl-CoA C-acyltransferase (acetyl-CoA) (No1)
   coenzyme A [peroxisome] + acetoacetyl-CoA [peroxisome] + 1.8769e-05 holo_prot_P27796 [cytoplasm] => 2 acetyl-CoA [peroxisome]
   Genes: POT1 [YIL160C]

70. acetyl-CoA C-acyltransferase (butanoyl-CoA) (No1)
   coenzyme A [peroxisome] + 3-oxohexanoyl-CoA [peroxisome] + 1.8769e-05 holo_prot_P27796 [cytoplasm] => acetyl-CoA [peroxisome] + butanoyl-CoA [peroxisome]
   Genes: POT1 [YIL160C]

71. peroxisomal acyl-CoA thioesterase (4:0) (No1)
   H2O [peroxisome] + butanoyl-CoA [peroxisome] + 3.1214e-06 holo_prot_P41903 [cytoplasm] => coenzyme A [peroxisome] + H+ [peroxisome] + butyrate [peroxisome]
   Genes: TES1 [YJR019C]

72. acyl-CoA oxidase (butanoyl-CoA) (No1)
   oxygen [peroxisome] + butanoyl-CoA [peroxisome] + 3.2337e-05 holo_prot_P13711 [cytoplasm] => hydrogen peroxide [peroxisome] + but-2-enoyl-CoA [peroxisome]
   Genes: POX1 [YGL205W]

73. acetyl-CoA C-acyltransferase (hexanoyl-CoA) (No1)
   coenzyme A [peroxisome] + 3-oxooctanoyl-CoA [peroxisome] + 1.8769e-05 holo_prot_P27796 [cytoplasm] => acetyl-CoA [peroxisome] + hexanoyl-CoA [peroxisome]
   Genes: POT1 [YIL160C]

74. peroxisomal acyl-CoA thioesterase (6:0) (No1)
   H2O [peroxisome] + hexanoyl-CoA [peroxisome] + 0.023148 holo_prot_P41903 [cytoplasm] => coenzyme A [peroxisome] + H+ [peroxisome] + hexanoate [peroxisome]
   Genes: TES1 [YJR019C]

75. acyl-CoA oxidase (hexanoyl-CoA) (No1)
   oxygen [peroxisome] + hexanoyl-CoA [peroxisome] + 3.2337e-05 holo_prot_P13711 [cytoplasm] => hydrogen peroxide [peroxisome] + trans-hex-2-enoyl-CoA [peroxisome]
   Genes: POX1 [YGL205W]

76. acetyl-CoA C-acyltransferase (stearoyl-CoA) (No1)
   coenzyme A [peroxisome] + 3-oxoicosanoyl-CoA [peroxisome] + 1.8769e-05 holo_prot_P27796 [cytoplasm] => acetyl-CoA [peroxisome] + stearoyl-CoA [peroxisome]
   Genes: POT1 [YIL160C]

77. acyl-CoA oxidase (octadecanoyl-CoA) (No1)
   oxygen [peroxisome] + stearoyl-CoA [peroxisome] + 3.2337e-05 holo_prot_P13711 [cytoplasm] => hydrogen peroxide [peroxisome] + trans-octadec-2-enoyl-CoA [peroxisome]
   Genes: POX1 [YGL205W]

78. peroxisomal acyl-CoA thioesterase (No1)
   H2O [peroxisome] + stearoyl-CoA [peroxisome] + 0.01462 holo_prot_P41903 [cytoplasm] => coenzyme A [peroxisome] + H+ [peroxisome] + stearate [peroxisome]
   Genes: TES1 [YJR019C]

79. acetyl-CoA C-acyltransferase (icosanoyl-CoA) (No1)
   coenzyme A [peroxisome] + 3-oxodocosanoyl-CoA [peroxisome] + 1.8769e-05 holo_prot_P27796 [cytoplasm] => acetyl-CoA [peroxisome] + icosanoyl-CoA [peroxisome]
   Genes: POT1 [YIL160C]

80. acyl-CoA oxidase (icosanoyl-CoA) (No1)
   oxygen [peroxisome] + icosanoyl-CoA [peroxisome] + 3.2337e-05 holo_prot_P13711 [cytoplasm] => hydrogen peroxide [peroxisome] + trans-icos-2-enoyl-CoA [peroxisome]
   Genes: POX1 [YGL205W]

81. acetyl-CoA C-acyltransferase (docosanoyl-CoA) (No1)
   coenzyme A [peroxisome] + 3-oxotetracosanoyl-CoA [peroxisome] + 1.8769e-05 holo_prot_P27796 [cytoplasm] => acetyl-CoA [peroxisome] + docosanoyl-CoA [peroxisome]
   Genes: POT1 [YIL160C]

82. acyl-CoA oxidase (docosanoyl-CoA) (No1)
   oxygen [peroxisome] + docosanoyl-CoA [peroxisome] + 3.2337e-05 holo_prot_P13711 [cytoplasm] => hydrogen peroxide [peroxisome] + trans-docos-2-enoyl-CoA [peroxisome]
   Genes: POX1 [YGL205W]

83. acetyl-CoA C-acyltransferase (cis-tetradec-7-enoyl-CoA) (No1)
   coenzyme A [peroxisome] + 3-oxo-cis-hexadec-9-enoyl-CoA [peroxisome] + 1.8769e-05 holo_prot_P27796 [cytoplasm] => acetyl-CoA [peroxisome] + cis-tetradec-7-enoyl-CoA [peroxisome]
   Genes: POT1 [YIL160C]

84. acyl-CoA oxidase (cis-tetradec-7-enoyl-CoA) (No1)
   oxygen [peroxisome] + cis-tetradec-7-enoyl-CoA [peroxisome] + 3.2337e-05 holo_prot_P13711 [cytoplasm] => hydrogen peroxide [peroxisome] + trans-2,cis-7-tetradecadienoyl-CoA [peroxisome]
   Genes: POX1 [YGL205W]

85. acetyl-CoA C-acyltransferase (cis-dodec-5-enoyl-CoA) (No1)
   coenzyme A [peroxisome] + 3-oxo-cis-tetradec-7-enoyl-CoA [peroxisome] + 1.8769e-05 holo_prot_P27796 [cytoplasm] => acetyl-CoA [peroxisome] + cis-dodec-5-enoyl-CoA [peroxisome]
   Genes: POT1 [YIL160C]

86. acyl-CoA oxidase (cis-dodec-5-enoyl-CoA) (No1)
   oxygen [peroxisome] + cis-dodec-5-enoyl-CoA [peroxisome] + 3.2337e-05 holo_prot_P13711 [cytoplasm] => hydrogen peroxide [peroxisome] + trans-2,cis-5-dodecadienoyl-CoA [peroxisome]
   Genes: POX1 [YGL205W]

87. acetyl-CoA C-acyltransferase (cis-dec-3-enoyl-CoA) (No1)
   coenzyme A [peroxisome] + 3-oxo-cis-dodec-5-enoyl-CoA [peroxisome] + 1.8769e-05 holo_prot_P27796 [cytoplasm] => acetyl-CoA [peroxisome] + cis-dec-3-enoyl-CoA [peroxisome]
   Genes: POT1 [YIL160C]

88. acetyl-CoA C-acyltransferase (cis-hexadec-7-enoyl-CoA) (No1)
   coenzyme A [peroxisome] + 3-oxo-cis-octadec-9-enoyl-CoA [peroxisome] + 1.8769e-05 holo_prot_P27796 [cytoplasm] => acetyl-CoA [peroxisome] + cis-hexadec-7-enoyl-CoA [peroxisome]
   Genes: POT1 [YIL160C]

89. acyl-CoA oxidase (cis-hexadec-7-enoyl-CoA) (No1)
   oxygen [peroxisome] + cis-hexadec-7-enoyl-CoA [peroxisome] + 3.2337e-05 holo_prot_P13711 [cytoplasm] => hydrogen peroxide [peroxisome] + trans-2,cis-7-hexadecadienoyl-CoA [peroxisome]
   Genes: POX1 [YGL205W]

90. acetyl-CoA C-acyltransferase (cis-tetradec-5-enoyl-CoA) (No1)
   coenzyme A [peroxisome] + 3-oxo-cis-hexadec-7-enoyl-CoA [peroxisome] + 1.8769e-05 holo_prot_P27796 [cytoplasm] => acetyl-CoA [peroxisome] + cis-tetradec-5-enoyl-CoA [peroxisome]
   Genes: POT1 [YIL160C]

91. acyl-CoA oxidase (cis-tetradec-5-enoyl-CoA) (No1)
   oxygen [peroxisome] + cis-tetradec-5-enoyl-CoA [peroxisome] + 3.2337e-05 holo_prot_P13711 [cytoplasm] => hydrogen peroxide [peroxisome] + trans-2,cis-5-tetradecadienoyl-CoA [peroxisome]
   Genes: POX1 [YGL205W]

92. acetyl-CoA C-acyltransferase (cis-dodec-3-enoyl-CoA) (No1)
   coenzyme A [peroxisome] + 3-oxo-cis-tetradec-5-enoyl-CoA [peroxisome] + 1.8769e-05 holo_prot_P27796 [cytoplasm] => acetyl-CoA [peroxisome] + cis-dodec-3-enoyl-CoA [peroxisome]
   Genes: POT1 [YIL160C]

Genes: POT1, POX1, TES1, OAR1, ELO1, ELO2, ELO3, IFA38, PHS1, TSC13, OLE1

Subsystem: Biosynthesis of unsaturated fatty acids